MapMan bin: RNA biosynthesis > DNA-dependent RNA polymerase (Pol) complexes > Pol I-V shared regulatory components > subunit 5
Species: Prasinoderma coloniale
Database: MapMan bin assignment (PLAZA 5.0)
Identifier: 15.1.6.3
Parent bin: RNA biosynthesis > DNA-dependent RNA polymerase (Pol) complexes > Pol I-V shared regulatory components

Genes assigned to this bin (1):
- PRCOL_00003323
